Pyridoxine 5'-phosphate biosynthesis in Afipia carboxidovorans OM5

Class: Cofactor biosynthesis. Proteins placed by automatic annotation (unreviewed entries).

Sub-pathway: pyridoxine 5'-phosphate from D-erythrose 4-phosphate
Step 4 of 5: 4-hydroxythreonine-4-phosphate dehydrogenase (EC 1.1.1.262). Genes: pdxA (OCA5_c16860, B6JGM3)
  4-(phosphooxy)-L-threonine + NAD(+) = 3-amino-2-oxopropyl phosphate + CO2 + NADH [RHEA:32275]
Step 5 of 5: pyridoxine 5'-phosphate synthase (EC 2.6.99.2). Genes: pdxJ (OCA5_c21780, B6JGF8)
  3-amino-2-oxopropyl phosphate + 1-deoxy-D-xylulose 5-phosphate = pyridoxine 5'-phosphate + phosphate + 2 H2O + H(+) [RHEA:15265]
